Organism: Physcomitrium patens
Source: MapMan bin assignment (PLAZA 5.0)

Genes assigned to this bin (7):
LOC112273354, LOC112282683, LOC112283247, LOC112284724, LOC112285996, LOC112292709, Pp3c6_29290

MapMan bin: Lipid metabolism > glycerolipid biosynthesis > phosphatidate > endoplasmic reticulum phosphatidate biosynthesis > glycerol-3-phosphate acyltransferase (GPAT4-8)
Identifier: 5.2.1.2.2
Parent bin: Lipid metabolism > glycerolipid biosynthesis > phosphatidate > endoplasmic reticulum phosphatidate biosynthesis
